A KEGG organism pathway
Organism: Pseudoxanthomonas suwonensis 11-1 (Prokaryotes > Bacteria > other Gammaproteobacteria > Pseudoxanthomonas)
Projected from a reference pathway through KEGG orthologs, so not all of it need apply to this organism.

Reactions
* O-1-Alk-1-enyl-2-acyl-sn-glycero-3-phosphoethanolamine => 1-(1-Alkenyl)-sn-glycero-3-phosphoethanolamine. O-1-Alk-1-enyl-2-acyl-sn-glycero-3-phosphoethanolamine + H2O <=> 1-(1-Alkenyl)-sn-glycero-3-phosphoethanolamine + Carboxylate (R07379, EC 3.1.1.4). Catalysed by phospholipase A1/A2: Psesu_1754.
* 1-Radyl-2-acyl-sn-glycero-3-phosphocholine => 1-Organyl-2-lyso-sn-glycero-3-phosphocholine. 1-Radyl-2-acyl-sn-glycero-3-phosphocholine + H2O <=> 1-Organyl-2-lyso-sn-glycero-3-phosphocholine + Carboxylate (R07387, EC 3.1.1.4). Catalysed by phospholipase A1/A2: Psesu_1754.

This pathway is Ether lipid metabolism - Pseudoxanthomonas suwonensis 11-1.
KEGG pathway psu00565
Class: Metabolism > Lipid metabolism
